Organism: Virgisporangium ochraceum. Proteins placed by automatic annotation (unreviewed entries).

Member: assimilatory sulfite reductase (ferredoxin) (EC 1.8.7.1). Genes: nasD (Voc01_046410, A0A8J3ZSL2)
  hydrogen sulfide + 6 oxidized [2Fe-2S]-[ferredoxin] + 3 H2O = sulfite + 6 reduced [2Fe-2S]-[ferredoxin] + 7 H(+) [RHEA:23132]

Pathway: nitrate reduction (assimilation) (nitrogen metabolism) in Virgisporangium ochraceum.
